EMBL GEMs Chitinophaga terrae Kim and Jung 2007 DSM 23920: Cofactor and Prosthetic Group Biosynthesis
Organism: Chitinophaga terrae Kim and Jung 2007 DSM 23920
118 reactions and 101 genes.
The model file names no subsystems; reactions are grouped by the subsystem or pathway that their identifiers have in BiGG, VMH, KEGG or MetaCyc, so a group may be only a fragment of its pathway.

1. 4-amino-4-deoxychorismate synthase, EC 2.6.1.85
   Chorismate + L-Glutamine -> 4-amino-4-deoxychorismate + L-Glutamate  (cytosol)
   Genes: WP_089760027.1 and WP_089762982.1

2. 4-aminobenzoate synthase, EC 4.1.3.38
   4-amino-4-deoxychorismate -> 4-Aminobenzoate + H+ + Pyruvate  (cytosol)
   Genes: WP_089759067.1

3. Dihydropteroate synthase, EC 2.5.1.15
   4-Aminobenzoate + 6-hydroxymethyl-dihydropterin pyrophosphate -> Dihydropteroate + Diphosphate  (cytosol)
   Genes: WP_089760969.1

4. Dihydrofolate synthase, EC 6.3.2.17
   ATP + Dihydropteroate + L-Glutamate -> ADP + 7,8-Dihydrofolate + H+ + Phosphate  (cytosol)
   Genes: WP_089759877.1

5. Dihydrofolate reductase, EC 1.5.1.3
   7,8-Dihydrofolate + H+ + NADPH <-> NADP+ + 5,6,7,8-Tetrahydrofolate  (cytosol)
   Genes: WP_089764952.1 or WP_089765608.1

6. 1-deoxy-D-xylulose 5-phosphate synthase, EC 2.2.1.7
   Glyceraldehyde 3-phosphate + H+ + Pyruvate -> CO2 + 1-deoxy-D-xylulose 5-phosphate  (cytosol)
   Genes: WP_089762377.1

7. 1-deoxy-D-xylulose reductoisomerase, EC 1.1.1.267
   1-deoxy-D-xylulose 5-phosphate + H+ + NADPH -> 2-C-methyl-D-erythritol 4-phosphate + NADP+  (cytosol)
   Genes: WP_089765529.1

8. 2-C-methyl-D-erythritol 4-phosphate cytidylyltransferase, EC 2.7.7.60
   2-C-methyl-D-erythritol 4-phosphate + CTP + H+ -> 4-(cytidine 5'-diphospho)-2-C-methyl-D-erythritol + Diphosphate  (cytosol)
   Genes: WP_089764381.1

9. 4-(cytidine 5'-diphospho)-2-C-methyl-D-erythritol kinase, EC 2.7.1.148
   4-(cytidine 5'-diphospho)-2-C-methyl-D-erythritol + ATP -> 2-phospho-4-(cytidine 5'-diphospho)-2-C-methyl-D-erythritol + ADP + H+  (cytosol)
   Genes: WP_089763858.1

10. 2-C-methyl-D-erythritol 2,4-cyclodiphosphate synthase, EC 4.6.1.12
   2-phospho-4-(cytidine 5'-diphospho)-2-C-methyl-D-erythritol -> 2-C-methyl-D-erythritol 2,4-cyclodiphosphate + CMP  (cytosol)
   Genes: WP_089758617.1

11. 2C-methyl-D-erythritol 2,4 cyclodiphosphate dehydratase
   2-C-methyl-D-erythritol 2,4-cyclodiphosphate + NADH -> 1-hydroxy-2-methyl-2-(E)-butenyl 4-diphosphate + H2O + NAD+  (cytosol)

12. 1-hydroxy-2-methyl-2-(E)-butenyl 4-diphosphate reductase (dmpp), EC 1.17.1.2
   H+ + 1-hydroxy-2-methyl-2-(E)-butenyl 4-diphosphate + NADH -> Dimethylallyl diphosphate + H2O + NAD+  (cytosol)
   Genes: WP_089763257.1

13. Dimethylallyltranstransferase, EC 2.5.1.1
   Dimethylallyl diphosphate + Isopentenyl diphosphate -> Geranyl diphosphate + Diphosphate  (cytosol)
   Genes: WP_089762167.1 or WP_089762939.1

14. Geranyltranstransferase, EC 2.5.1.10
   Geranyl diphosphate + Isopentenyl diphosphate -> Farnesyl diphosphate + Diphosphate  (cytosol)
   Genes: WP_089762167.1 or WP_089762939.1

15. Octaprenyl pyrophosphate synthase, EC 2.5.1.90
   Farnesyl diphosphate + 5 Isopentenyl diphosphate -> All-trans-Octaprenyl diphosphate + 5 Diphosphate  (cytosol)
   Genes: WP_089762939.1

16. 1,4-dihydroxy-2-naphthoate octaprenyltransferase, EC 2.5.1.74
   1,4-Dihydroxy-2-naphthoate + H+ + All-trans-Octaprenyl diphosphate -> 2-Demethylmenaquinol 8 + CO2 + Diphosphate  (cytosol)
   Genes: WP_089761342.1 and WP_089761997.1

17. S-adenosylmethione:2-demthylmenaquinole methyltransferase (menaquinone 8), EC 2.1.1.163
   2-Demethylmenaquinol 8 + S-Adenosyl-L-methionine -> S-Adenosyl-L-homocysteine + H+ + Menaquinol 8  (cytosol)
   Genes: WP_089763018.1

18. Undecaprenyl diphosphate synthase, EC 2.5.1, 2.5.1.31, 2.5.1.
   Farnesyl diphosphate + 8 Isopentenyl diphosphate -> 8 Diphosphate + Undecaprenyl diphosphate  (cytosol)
   Genes: WP_089758380.1

19. Isopentenyl-diphosphate D-isomerase, EC 5.3.3.2
   Isopentenyl diphosphate <-> Dimethylallyl diphosphate  (cytosol)
   Genes: WP_089760489.1

20. 1-hydroxy-2-methyl-2-(E)-butenyl 4-diphosphate reductase (ipdp), EC 1.17.1.2
   H+ + 1-hydroxy-2-methyl-2-(E)-butenyl 4-diphosphate + NADH -> H2O + Isopentenyl diphosphate + NAD+  (cytosol)
   Genes: WP_089763257.1

21. Pyridoxine 5'-phosphate synthase
   1-deoxy-D-xylulose 5-phosphate + NAD+ + O-Phospho-4-hydroxy-L-threonine -> CO2 + H+ + 2 H2O + NADH + Pyridoxine 5'-phosphate + Phosphate  (cytosol)
   Genes: WP_089758713.1 or (WP_089758713.1 and WP_089764864.1)

22. Pyridoxine 5'-phosphate oxidase, EC 1.4.3.5
   O2 + Pyridoxine 5'-phosphate -> Hydrogen peroxide + Pyridoxal 5'-phosphate  (cytosol)
   Genes: WP_089765308.1

23. D-alanine transaminase
   D-Alanine + Pyridoxal 5'-phosphate -> Pyridoxamine 5'-phosphate + Pyruvate  (cytosol)
   Genes: WP_089762581.1

24. Hypothetical enyme, EC 3.1.3.74
   H2O + Pyridoxamine 5'-phosphate -> Phosphate + Pyridoxamine  (cytosol)
   Genes: WP_089761345.1

25. Pyridoxamine kinase, EC 2.7.1.35
   ATP + Pyridoxamine -> ADP + H+ + Pyridoxamine 5'-phosphate  (cytosol)
   Genes: WP_089762732.1

26. Pyridoxamine 5'-phosphate oxidase, EC 1.4.3.5
   H2O + O2 + Pyridoxamine 5'-phosphate -> Hydrogen peroxide + Ammonium + Pyridoxal 5'-phosphate  (cytosol)
   Genes: WP_089765308.1

27. Alanine transaminase
   L-Alanine + Pyridoxal 5'-phosphate -> Pyridoxamine 5'-phosphate + Pyruvate  (cytosol)
   Genes: WP_089762581.1

28. Pyridoxal 5-phosphate phosphatase, EC 3.1.3.74
   H2O + Pyridoxal 5'-phosphate -> Phosphate + Pyridoxal  (cytosol)
   Genes: WP_089761345.1

29. Pyridoxal kinase, EC 2.7.1.35
   ATP + Pyridoxal -> ADP + H+ + Pyridoxal 5'-phosphate  (cytosol)
   Genes: WP_089762732.1

30. Pyridoxine 5-phosphate phosphatase, EC 3.1.3.74
   H2O + Pyridoxine 5'-phosphate -> Phosphate + Pyridoxine  (cytosol)
   Genes: WP_089761345.1

31. Pyridoxine kinase, EC 2.7.1.35
   ATP + Pyridoxine -> ADP + H+ + Pyridoxine 5'-phosphate  (cytosol)
   Genes: WP_089762732.1

32. Thiazole phosphate synthesis
   ATP + Dehydroglycine + 1-deoxy-D-xylulose 5-phosphate + H+ + IscS with bound sulfur + NADPH -> 4-Methyl-5-(2-phosphoethyl)-thiazole + AMP + CO2 + 2 H2O + IscS sulfur acceptor protein + NADP+ + Diphosphate  (cytosol)

33. Thiamine-phosphate diphosphorylase, EC 2.5.1.3
   2-Methyl-4-amino-5-hydroxymethylpyrimidine diphosphate + 4-Methyl-5-(2-phosphoethyl)-thiazole + H+ -> Diphosphate + Thiamin monophosphate  (cytosol)
   Genes: WP_089765113.1 or WP_089765117.1

34. Thiamine-phosphate kinase, EC 2.7.4.16
   ATP + Thiamin monophosphate -> ADP + Thiamine diphosphate  (cytosol)
   Genes: WP_089758334.1

35. ISC Cysteine desulfuration
   L-Cysteine + IscS sulfur acceptor protein -> L-Alanine + IscS with bound sulfur  (cytosol)
   Genes: WP_089759988.1 or WP_089762500.1

36. Glutamyl-tRNA synthetase, EC 6.1.1.24
   ATP + L-Glutamate + TRNA (Glu) -> AMP + L-Glutamyl-tRNA(Glu) + Diphosphate  (cytosol)
   Genes: WP_089762471.1

37. Glutamyl-tRNA reductase, EC 1.2.1.70
   L-Glutamyl-tRNA(Glu) + H+ + NADPH -> L-Glutamate 1-semialdehyde + NADP+ + TRNA (Glu)  (cytosol)
   Genes: WP_089761814.1

38. Glutamate-1-semialdehyde aminotransferase, EC 5.4.3.8
   L-Glutamate 1-semialdehyde <-> 5-Amino-4-oxopentanoate  (cytosol)
   Genes: WP_089761825.1 or WP_089762713.1

39. Porphobilinogen synthase, EC 4.2.1.24
   2 5-Amino-4-oxopentanoate -> H+ + 2 H2O + Porphobilinogen  (cytosol)
   Genes: WP_089761823.1

40. Hydroxymethylbilane synthase, EC 4.3.1.8
   H2O + 4 Porphobilinogen -> Hydroxymethylbilane + 4 Ammonium  (cytosol)
   Genes: WP_089761816.1

41. Uroporphyrinogen-III synthase, EC 4.2.1.75
   Hydroxymethylbilane -> H2O + Uroporphyrinogen III  (cytosol)
   Genes: WP_089758032.1 or WP_089764003.1

42. Uroporphyrinogen methyltransferase, EC 2.1.1.107
   2 S-Adenosyl-L-methionine + Uroporphyrinogen III -> 2 S-Adenosyl-L-homocysteine + Dihydrosirohydrochlorin + H+  (cytosol)
   Genes: WP_089758032.1 or WP_089763251.1 or WP_089763252.1

43. Sirohydrochlorin dehydrogenase (NAD), EC 1.3.1.76
   Dihydrosirohydrochlorin + NAD+ -> H+ + NADH + Sirohydrochlorin  (cytosol)
   Genes: WP_089763251.1 or WP_089763252.1

44. Sirohydrochlorin ferrochelatase, EC 4.99.1.4
   Fe2+ + Sirohydrochlorin -> 3 H+ + Siroheme  (cytosol)
   Genes: WP_089763251.1 or WP_089763252.1

45. Uroporphyrinogen decarboxylase (uroporphyrinogen III), EC 4.1.1.37
   4 H+ + Uroporphyrinogen III -> 4 CO2 + Coproporphyrinogen III  (cytosol)
   Genes: WP_089761820.1

46. Coproporphyrinogen oxidase (O2 required), EC 1.3.3.3
   Coproporphyrinogen III + 2 H+ + O2 -> 2 CO2 + 2 H2O + Protoporphyrinogen IX  (cytosol)
   Genes: WP_089761822.1 or WP_089764007.1

47. Protoporphyrinogen oxidase (aerobic), EC 1.3.3.4
   1.5 O2 + Protoporphyrinogen IX -> 3 H2O + Protoporphyrin  (cytosol)
   Genes: WP_089761784.1

48. Ferrochelatase, EC 4.99.1.1
   Fe2+ + Protoporphyrin -> 2 H+ + Protoheme  (cytosol)
   Genes: WP_089761812.1

49. Oxygen Independent coproporphyrinogen-III oxidase, EC 1.3.99.22
   2 S-Adenosyl-L-methionine + Coproporphyrinogen III -> 2 CO2 + 2 5'-Deoxyadenosine + 2 L-Methionine + Protoporphyrinogen IX  (cytosol)
   Genes: WP_089764663.1

50. 5'-deoxyadenosine nuclosidase
   5'-Deoxyadenosine + H2O -> 5'-deoxyribose + Adenine  (cytosol)

51. O-Phospho-4-hydroxy-L-threonine:2-oxoglutarate aminotransferase, EC 2.6.1.52
   L-Glutamate + 2-Oxo-3-hydroxy-4-phosphobutanoate <-> 2-Oxoglutarate + O-Phospho-4-hydroxy-L-threonine  (cytosol)

52. 4-Hydroxy-L-threonine synthase, EC 4.2.3.1
   H2O + O-Phospho-4-hydroxy-L-threonine -> 4-Hydroxy-L-threonine + Phosphate  (cytosol)
   Genes: WP_089759364.1

53. 4-Hydroxy-L-threonine kinase, EC 2.7.1
   4-Hydroxy-L-threonine + ATP -> ADP + H+ + O-Phospho-4-hydroxy-L-threonine  (cytosol)
   Genes: WP_089759366.1

54. 4-amino-2-methyl-5-phosphomethylpyrimidine synthetase
   5-amino-1-(5-phospho-D-ribosyl)imidazole + H2O -> 4-Amino-2-methyl-5-phosphomethylpyrimidine + 2 Formate + 4 H+  (cytosol)
   Genes: WP_089765119.1

55. Phosphomethylpyrimidine kinase, EC 2.7.4.7
   4-Amino-2-methyl-5-phosphomethylpyrimidine + ATP -> 2-Methyl-4-amino-5-hydroxymethylpyrimidine diphosphate + ADP  (cytosol)
   Genes: WP_089765115.1

56. 4-amino-2-methyl-5-phosphomethylpyrimidine synthetase
   5-amino-1-(5-phospho-D-ribosyl)imidazole + H2O + NAD+ -> 4-Amino-2-methyl-5-phosphomethylpyrimidine + 2 Formate + 3 H+ + NADH  (cytosol)
   Genes: WP_089765119.1

57. Aspartate 1-decarboxylase, EC 4.1.1.15
   L-Aspartate + H+ -> Beta-Alanine + CO2  (cytosol)
   Genes: WP_089762141.1

58. Pantothenate synthase, EC 6.3.2.1
   Beta-Alanine + ATP + (R)-Pantoate -> AMP + H+ + (R)-Pantothenate + Diphosphate  (cytosol)
   Genes: WP_089762140.1

59. Pantothenate kinase, EC 2.7.1.33
   ATP + (R)-Pantothenate -> D-4'-Phosphopantothenate + ADP + H+  (cytosol)
   Genes: WP_089761302.1

60. Phosphopantothenate-cysteine ligase, EC 6.3.2.5
   D-4'-Phosphopantothenate + CTP + L-Cysteine -> N-((R)-4-Phosphopantothenoyl)-L-cysteine + CMP + H+ + Diphosphate  (cytosol)
   Genes: WP_089762922.1

61. Phosphopantothenoylcysteine decarboxylase, EC 4.1.1.36
   N-((R)-4-Phosphopantothenoyl)-L-cysteine + H+ -> CO2 + Pantetheine 4'-phosphate  (cytosol)
   Genes: WP_089762922.1

62. Pantetheine-phosphate adenylyltransferase, EC 2.7.7.3
   ATP + H+ + Pantetheine 4'-phosphate -> Dephospho-CoA + Diphosphate  (cytosol)
   Genes: WP_089757615.1

63. Dephospho-CoA kinase, EC 2.7.1.24
   ATP + Dephospho-CoA -> ADP + CoA + H+  (cytosol)
   Genes: WP_089757658.1 or WP_089765813.1

64. L-aspartate oxidase
   L-Aspartate + Ubiquinone-8 -> H+ + Iminoaspartate + Ubiquinol-8  (cytosol)
   Genes: WP_089758202.1

65. Quinolinate synthase, EC 2.5.1.72
   Dihydroxyacetone phosphate + Iminoaspartate -> 2 H2O + Phosphate + Quinolinate  (cytosol)
   Genes: WP_089763385.1

66. Nicotinate-nucleotide diphosphorylase (carboxylating), EC 2.4.2.19
   2 H+ + 5-Phospho-alpha-D-ribose 1-diphosphate + Quinolinate -> CO2 + Nicotinate D-ribonucleotide + Diphosphate  (cytosol)
   Genes: WP_089763982.1

67. L-aspartate oxidase
   L-Aspartate + Menaquinone 8 -> H+ + Iminoaspartate + Menaquinol 8  (cytosol)
   Genes: WP_089758202.1

68. L-aspartate oxidase, EC 1.5.99
   L-Aspartate + Fumarate -> H+ + Iminoaspartate + Succinate  (cytosol)
   Genes: WP_089758202.1

69. L-aspartate oxidase, EC 1.4.3.16
   L-Aspartate + O2 -> H+ + Hydrogen peroxide + Iminoaspartate  (cytosol)
   Genes: WP_089758202.1

70. Biotin synthase (ala-L producing)
   L-Cysteine + Dethiobiotin -> L-Alanine + Biotin + 2 H+  (cytosol)
   Genes: WP_089763667.1

71. Biotin synthase, EC 2.8.1.6
   Dethiobiotin + 2 Sulfur <-> Biotin + Hydrogen sulfide  (cytosol)

72. Biotin synthase, EC 2.8.1.6
   S-Adenosyl-L-methionine + Dethiobiotin + Sulfur -> Biotin + 5'-Deoxyadenosine + H+ + L-Methionine  (cytosol)
   Genes: WP_089763667.1

73. 3,4-Dihydroxy-2-butanone-4-phosphate synthase, EC 4.1.99.12
   D-Ribulose 5-phosphate -> 3,4-dihydroxy-2-butanone 4-phosphate + Formate + H+  (cytosol)
   Genes: WP_089759039.1

74. Riboflavin synthase, EC 2.5.1.78
   4-(1-D-Ribitylamino)-5-aminouracil + 3,4-dihydroxy-2-butanone 4-phosphate -> 6,7-Dimethyl-8-(1-D-ribityl)lumazine + 2 H2O + Phosphate  (cytosol)
   Genes: WP_089760992.1 or (WP_089760190.1 and WP_089760992.1)

75. Riboflavin synthase, EC 2.5.1.9
   2 6,7-Dimethyl-8-(1-D-ribityl)lumazine -> 4-(1-D-Ribitylamino)-5-aminouracil + Riboflavin  (cytosol)
   Genes: WP_089760190.1 or WP_089760992.1 or (WP_089760190.1 and WP_089760992.1)

76. Riboflavin kinase, EC 2.7.1.26
   ATP + Riboflavin -> ADP + FMN + H+  (cytosol)
   Genes: WP_089761861.1

77. FMN adenylyltransferase, EC 2.7.7.2
   ATP + FMN + H+ -> FAD + Diphosphate  (cytosol)
   Genes: WP_089761861.1

78. FMN reductase, EC 1.5.1.42
   FMN + H+ + NADH -> Reduced FMN + NAD+  (cytosol)
   Genes: WP_089763525.1

79. Erythrose 4-phosphate dehydrogenase, EC 1.2.1.72
   D-Erythrose 4-phosphate + H2O + NAD+ <-> 4-Phospho-D-erythronate + 2 H+ + NADH  (cytosol)

80. Erythronate 4-phosphate (4per) dehydrogenase, EC 1.1.1.290
   4-Phospho-D-erythronate + NAD+ <-> H+ + NADH + 2-Oxo-3-hydroxy-4-phosphobutanoate  (cytosol)
   Genes: WP_089758720.1

81. GDP diphosphokinase, EC 2.7.6.5
   ATP + GDP -> AMP + H+ + Guanosine 3',5'-bis(diphosphate)  (cytosol)
   Genes: WP_089762984.1

82. Guanosine-3',5'-bis(diphosphate) 3'-diphosphatase, EC 3.1.7.2
   H2O + Guanosine 3',5'-bis(diphosphate) -> GDP + Diphosphate  (cytosol)
   Genes: WP_089757743.1

83. Glutathione oxidoreductase, EC 1.8.1.7
   Oxidized glutathione + H+ + NADPH <-> 2 Reduced glutathione + NADP+  (cytosol)

84. Glutathione hydralase (periplasmic), EC 3.4.19, 3.4.19.13
   Reduced glutathione + H2O -> Cys-Gly + L-Glutamate  (periplasm)
   Genes: WP_089759057.1 or WP_089764934.1

85. GTP cyclohydrolase I, EC 3.5.4.16
   GTP + H2O -> 2-Amino-4-hydroxy-6-(erythro-1,2,3-trihydroxypropyl)dihydropteridine triphosphate + Formate + H+  (cytosol)
   Genes: WP_089761114.1 or WP_089762900.1

86. Dihydroneopterin triphosphate pyrophosphatase, EC 3.6.1.67
   2-Amino-4-hydroxy-6-(erythro-1,2,3-trihydroxypropyl)dihydropteridine triphosphate + H2O -> Dihydroneopterin monophosphate + H+ + Diphosphate  (cytosol)
   Genes: WP_089757611.1 or WP_089763308.1 or WP_089764743.1

87. Dihydroneopterin monophosphate dephosphorylase, EC 3.6.1.-
   Dihydroneopterin monophosphate + H2O -> Dihydroneopterin + Phosphate  (cytosol)
   Genes: WP_089763308.1 or WP_089764743.1

88. Dihydroneopterin aldolase reversible, EC 4.1.2.25
   Dihydroneopterin <-> 6-hydroxymethyl dihydropterin + Glycolaldehyde  (cytosol)
   Genes: WP_089757625.1 or WP_089760206.1

89. 6-hydroxymethyl-dihydropterin pyrophosphokinase, EC 2.7.6.3
   6-hydroxymethyl dihydropterin + ATP -> 6-hydroxymethyl-dihydropterin pyrophosphate + AMP + H+  (cytosol)
   Genes: WP_089759401.1

90. GTP cyclohydrolase II (25drapp), EC 3.5.4.25
   GTP + 3 H2O -> 2,5-Diamino-6-(ribosylamino)-4-(3H)-pyrimidinone 5'-phosphate + Formate + 2 H+ + Diphosphate  (cytosol)
   Genes: WP_089759039.1

91. Diaminohydroxyphosphoribosylaminopryrimidine deaminase (25drapp), EC 3.5.4.26
   2,5-Diamino-6-(ribosylamino)-4-(3H)-pyrimidinone 5'-phosphate + H+ + H2O -> 5-Amino-6-(5'-phosphoribosylamino)uracil + Ammonium  (cytosol)
   Genes: WP_089761782.1

92. 5-amino-6-(5-phosphoribosylamino)uracil reductase, EC 1.1.1.193
   5-Amino-6-(5'-phosphoribosylamino)uracil + H+ + NADPH -> 5-Amino-6-(5'-phosphoribitylamino)uracil + NADP+  (cytosol)
   Genes: WP_089761782.1

93. Pyrimidine phosphatase, EC 3.1.3.-
   5-Amino-6-(5'-phosphoribitylamino)uracil + H2O -> 4-(1-D-Ribitylamino)-5-aminouracil + Phosphate  (cytosol)

94. GTP diphosphokinase, EC 2.7.6.5
   ATP + GTP -> AMP + Guanosine 3'-diphosphate 5'-triphosphate + H+  (cytosol)
   Genes: WP_089762984.1

95. Guanosine 3'-diphosphate 5'-triphosphate 3'-diphosphatase, EC 3.1.7.2
   Guanosine 3'-diphosphate 5'-triphosphate + H2O -> GTP + Diphosphate  (cytosol)
   Genes: WP_089757743.1

96. Hydroxymethylpyrimidine kinase (ATP), EC 2.7.1.49
   4-Amino-5-hydroxymethyl-2-methylpyrimidine + ATP -> 4-Amino-2-methyl-5-phosphomethylpyrimidine + ADP + H+  (cytosol)
   Genes: WP_089762732.1 or WP_089765115.1

97. Isochorismate synthase, EC 5.4.4.2
   Chorismate <-> Isochorismate  (cytosol)

98. Isochorismatase, EC 3.3.2.1
   H2O + Isochorismate -> 2,3-Dihydro-2,3-dihydroxybenzoate + Pyruvate  (cytosol)
   Genes: WP_089760804.1

99. 2,3-dihydro-2,3-dihydroxybenzoate dehydrogenase, EC 1.3.1.28
   2,3-Dihydro-2,3-dihydroxybenzoate + NAD+ <-> 2,3-Dihydroxybenzoate + H+ + NADH  (cytosol)
   Genes: WP_089762665.1 or WP_089765797.1

100. 2,3-dihydroxybenzoate adenylate synthase, EC 2.7.7.58
   2,3-Dihydroxybenzoate + ATP + H+ -> (2,3-Dihydroxybenzoyl)adenylate + Diphosphate  (cytosol)

101. Enterochelin synthase
   3 (2,3-Dihydroxybenzoyl)adenylate + 3 L-seryl-AMP -> 6 AMP + Enterochelin + 9 H+  (cytosol)
   Genes: WP_089757704.1

102. Lipoyl(octanoyl) transferase
   H+ + Octanoyl-ACP (n-C8:0ACP) -> Acyl carrier protein + Octanoate (protein bound)  (cytosol)
   Genes: WP_089761979.1

103. Lipoate synthase
   [4Fe-4S] iron-sulfur cluster + 2 S-Adenosyl-L-methionine + H+ + NAD+ + Octanoate (protein bound) -> [2Fe-2S] iron-sulfur cluster + 2 5'-Deoxyadenosine + 2 Fe2+ + Lipoate (protein bound) + 2 L-Methionine + NADH  (cytosol)
   Genes: WP_089763164.1

104. Biotin synthase
   [2Fe-2S] iron-sulfur cluster + S-Adenosyl-L-methionine + Dethiobiotin -> [2Fe-1S] desulfurated iron-sulfur cluster + Biotin + 5'-Deoxyadenosine + H+ + L-Methionine  (cytosol)
   Genes: WP_089763667.1

105. SUF [2Fe-2S] regeneration
   [2Fe-1S] desulfurated iron-sulfur cluster + ATP + H2O + SufBCD scaffold complex + SufSE with bound sulfur -> ADP + 5 H+ + Phosphate + SufBCD with bound [2Fe-2S] cluster + SufSE sulfur acceptor complex  (cytosol)
   Genes: WP_089763552.1 and WP_089763553.1 and WP_089763554.1 and WP_089763555.1 and WP_089763556.1

106. SUF [2Fe-2S] Synthesis II
   ATP + FADH2 + 2 Fe2+ + H2O + SufBCD with bound [2Fe-2S] cluster + 2 SufSE with bound sulfur -> ADP + FAD + 7 H+ + Phosphate + SufBCD with two bound [2Fe-2S] clusters + 2 SufSE sulfur acceptor complex  (cytosol)

107. SUF [4Fe-4S] Reduction
   FADH2 + 2 H+ + SufBCD with two bound [2Fe-2S] clusters -> FAD + SufBCD with bound [4Fe-4S] cluster  (cytosol)
   Genes: WP_089763554.1 and WP_089763555.1 and WP_089763556.1

108. SUF [4Fe-4S] Transfer
   4 H+ + SufBCD with bound [4Fe-4S] cluster -> [4Fe-4S] iron-sulfur cluster + SufBCD scaffold complex  (cytosol)

109. SUF Cysteine desulfuration
   L-Cysteine + SufSE sulfur acceptor complex -> L-Alanine + SufSE with bound sulfur  (cytosol)
   Genes: WP_089763552.1 and WP_089763553.1

110. 3-methyl-2-oxobutanoate hydroxymethyltransferase, EC 2.1.2.11
   3-Methyl-2-oxobutanoate + H2O + 5,10-Methylenetetrahydrofolate -> 2-Dehydropantoate + 5,6,7,8-Tetrahydrofolate  (cytosol)
   Genes: WP_089762146.1

111. 2-dehydropantoate 2-reductase, EC 1.1.1.169
   2-Dehydropantoate + H+ + NADPH -> NADP+ + (R)-Pantoate  (cytosol)
   Genes: WP_089766249.1

112. NAD diphosphatase, EC 3.6.1.9
   H2O + NAD+ -> AMP + 2 H+ + NMN  (cytosol)
   Genes: WP_089758409.1

113. Nicotinamide-nucleotide adenylyltransferase, EC 2.7.7.18
   ATP + H+ + NMN -> NAD+ + Diphosphate  (cytosol)
   Genes: WP_089763324.1 or WP_089766178.1

114. NAD kinase, EC 2.7.1.23
   ATP + NAD+ -> ADP + H+ + NADP+  (cytosol)
   Genes: WP_089758378.1

115. NAD synthase (nh3), EC 6.3.1.5
   ATP + Deamino-NAD+ + Ammonium -> AMP + H+ + NAD+ + Diphosphate  (cytosol)
   Genes: WP_089762514.1

116. Ribosylnicotinamide kinase, EC 2.7.1.22
   ATP + N Ribosylnicotinamide C11H15N2O5 -> ADP + H+ + NMN  (cytosol)
   Genes: WP_089766178.1

117. (L-seryl)adenylate synthase
   ATP + H+ + L-Serine <-> Diphosphate + L-seryl-AMP  (cytosol)
   Genes: WP_089762908.1

118. Tyrosine lyase, EC 4.1.99.19
   S-Adenosyl-L-methionine + NADPH + L-Tyrosine -> P-Cresol + 5'-Deoxyadenosine + Dehydroglycine + H+ + L-Methionine + NADP+  (cytosol)
   Genes: WP_089765112.1

Genes: WP_089759366.1, WP_089759364.1, WP_089759067.1, WP_089760027.1, WP_089762982.1, WP_089762581.1, WP_089763018.1, WP_089765119.1, WP_089761782.1, WP_089762141.1, WP_089758202.1, WP_089763667.1, WP_089763858.1, WP_089761822.1, WP_089764007.1, WP_089764663.1, WP_089759039.1, WP_089762665.1, WP_089765797.1, WP_089764952.1, WP_089765608.1, WP_089759877.1, WP_089761342.1, WP_089761997.1, WP_089757625.1, WP_089760206.1, WP_089760969.1, WP_089762167.1, WP_089762939.1, WP_089763257.1, WP_089763308.1, WP_089764743.1, WP_089757611.1, WP_089757658.1, WP_089765813.1, WP_089766249.1, WP_089765529.1, WP_089762377.1, WP_089757704.1, WP_089761812.1, WP_089761861.1, WP_089763525.1, WP_089761825.1, WP_089762713.1, WP_089762984.1, WP_089757743.1, WP_089761814.1, WP_089762471.1, WP_089759057.1, WP_089764934.1, WP_089761114.1, WP_089762900.1, WP_089761816.1, WP_089762732.1, WP_089765115.1, WP_089759401.1, WP_089761345.1, WP_089760804.1, WP_089759988.1, WP_089762500.1, WP_089760489.1, WP_089761979.1, WP_089763164.1, WP_089758617.1, WP_089764381.1, WP_089762146.1, WP_089758409.1, WP_089758378.1, WP_089762514.1, WP_089763324.1, WP_089766178.1, WP_089763982.1, WP_089762140.1, WP_089765308.1, WP_089758713.1, WP_089764864.1, WP_089758720.1, WP_089761302.1, WP_089761823.1, WP_089762922.1, WP_089761784.1, WP_089757615.1, WP_089763385.1, WP_089760992.1, WP_089760190.1, WP_089763552.1, WP_089763553.1, WP_089763554.1, WP_089763555.1, WP_089763556.1, WP_089762908.1, WP_089763251.1, WP_089763252.1, WP_089758334.1, WP_089765113.1, WP_089765117.1, WP_089765112.1, WP_089758380.1, WP_089758032.1, WP_089764003.1, WP_089761820.1